GMP biosynthesis in Pseudokineococcus marinus

Class: Purine metabolism. Proteins placed by automatic annotation (unreviewed entries).

Other members. Genes: guaA (HLB09_02385, A0A849BMC9)
